L-ornithine biosynthesis I

Organism: Solanum melongena
Source: EggplantCyc enzyme list, placed on PMN pathways by enzyme name (computationally predicted pathway/genome database)

Identifier: GLUTORN-PWY
Pathway class: L-Ornithine Biosynthesis
Part of: L-arginine biosynthesis I (via L-ornithine)
Evidence in the reference record: experimental

Summary (from the reference record of this pathway):
The non-protein amino acid ornithine is an important precursor involved in the biosynthesis of several compounds including arginine and proline, and polyamines. In plants ornithine is believed to be synthesized from glutamate via acetylated intermediates [PMID 16122935]. Two alternative routes have been proposed, the liner pathway (depicted here), and the cyclic pathway (arginine biosynthesis II (acetyl cycle)). In the linear pathway, acetylornithine deacetylase (NAOD) is required for releasing ornithine from acetylornithine in the last step. NAOD activity has not been reported in plants however putative acetylornithine deacetlyase coding genes exist in plants [PMID 16122935].

Reaction steps:
1. acetyl-CoA + L-glutamate => N-acetyl-L-glutamate + coenzyme A + H+ (EC 2.3.1.1; N-ACETYLTRANSFER-RXN)
   enzyme: N-acetylglutamate synthase, encoded by SME2.5_00127.1_G00004.1, SME2.5_04368.1_G00007.1, SME2.5_05328.1_G00004.1
2. N-acetyl-L-glutamate + ATP => N-acetylglutamyl-phosphate + ADP (EC 2.7.2.8; ACETYLGLUTKIN-RXN)
   enzyme: acetylglutamate kinase, encoded by SME2.5_02229.1_G00004.1, SME2.5_02229.1_G00005.1, SME2.5_25368.1_G00001.1, SME2.5_04024.1_G00005.1
3. H+ + N-acetylglutamyl-phosphate + NADPH => N-acetyl-L-glutamate 5-semialdehyde + NADP+ + phosphate (EC 1.2.1.38; N-ACETYLGLUTPREDUCT-RXN)
   no enzyme is linked to this step in the database
4. L-glutamate + N-acetyl-L-glutamate 5-semialdehyde <=> N-acetyl-L-ornithine + 2-oxoglutarate (EC 2.6.1.11; ACETYLORNTRANSAM-RXN)
   enzyme: N-acetylornithine aminotransferase, encoded by SME2.5_04927.1_G00002.1
5. N-acetyl-L-ornithine + H2O => L-ornithine + acetate (EC 3.5.1.16; ACETYLORNDEACET-RXN)
   enzyme: acetylornithine deacetylase, encoded by SME2.5_01795.1_G00007.1, SME2.5_00696.1_G00003.1, SME2.5_11121.1_G00002.1

Genes (11): SME2.5_00127.1_G00004.1, SME2.5_04368.1_G00007.1, SME2.5_05328.1_G00004.1, SME2.5_02229.1_G00004.1, SME2.5_02229.1_G00005.1, SME2.5_25368.1_G00001.1, SME2.5_04024.1_G00005.1, SME2.5_04927.1_G00002.1, SME2.5_01795.1_G00007.1, SME2.5_00696.1_G00003.1, SME2.5_11121.1_G00002.1
